Organism: Acidiplasma cupricumulans. Proteins placed by automatic annotation (unreviewed entries).

Sub-pathway: chorismate from D-erythrose 4-phosphate and phosphoenolpyruvate
Step 5 of 7: shikimate kinase (EC 2.7.1.71). Genes: aroK (AOG55_06700, A0A0Q0VV03)
  shikimate + ATP = 3-phosphoshikimate + ADP + H(+) [RHEA:13121]
Step 6 of 7: 3-phosphoshikimate 1-carboxyvinyltransferase (EC 2.5.1.19). Genes: aroA (AOG55_06705, A0A0Q0RYS7)
  3-phosphoshikimate + phosphoenolpyruvate = 5-O-(1-carboxyvinyl)-3-phosphoshikimate + phosphate [RHEA:21256]
Step 7 of 7: chorismate synthase (EC 4.2.3.5). Genes: aroC (AOG55_01290, A0A0Q0RGG4)
  5-O-(1-carboxyvinyl)-3-phosphoshikimate = chorismate + phosphate [RHEA:21020]

Pathway: chorismate biosynthesis (metabolic intermediate biosynthesis) in Acidiplasma cupricumulans.
